Organism: Corynebacterium tapiri. Proteins placed by automatic annotation (unreviewed entries).

Member: glucuronate isomerase (EC 5.3.1.12). Genes: uxaC (FHE74_09440, A0A5C4U3D4)
  D-glucuronate = D-fructuronate [RHEA:13049]

Pathway: pentose and glucuronate interconversion (carbohydrate metabolism) in Corynebacterium tapiri.
